MELO3C016444 targets
Cucumis melo, PlantRegMap

Method: promoter scan with the factor's binding motif, no further support

Genes with the motif in their promoter (317):
MELO3C010556, MELO3C003456, MELO3C024438, MELO3C011617, MELO3C018230, MELO3C010228, MELO3C015315, MELO3C012823, MELO3C009023, MELO3C020717, MELO3C012137, MELO3C003732, MELO3C023117, MELO3C018969, MELO3C017306, MELO3C001873, MELO3C019730, MELO3C003826, MELO3C024431, MELO3C025069, MELO3C009168, MELO3C025174, MELO3C027210, MELO3C015662, MELO3C001978,
MELO3C005659, MELO3C026904, MELO3C006086, MELO3C018675, MELO3C024607, MELO3C019000, MELO3C019212, MELO3C020085, MELO3C017320, MELO3C026938, MELO3C003296, MELO3C012905, MELO3C020199, MELO3C020987, MELO3C017885, MELO3C018155, MELO3C012278, MELO3C020527, MELO3C008619, MELO3C019497, MELO3C012631, MELO3C027041, MELO3C023456, MELO3C019360, MELO3C015925,
MELO3C011182, MELO3C008499, MELO3C013569, MELO3C024774, MELO3C010541, MELO3C004866, MELO3C019701, MELO3C013417, MELO3C010123, MELO3C010503, MELO3C006368, MELO3C014795, MELO3C026071, MELO3C000005, MELO3C011618, MELO3C000676, MELO3C027190, MELO3C026213, MELO3C027249, MELO3C012039, MELO3C010924, MELO3C012686, MELO3C014718, MELO3C026343, MELO3C007702,
MELO3C008725, MELO3C023523, MELO3C024945, MELO3C014231, MELO3C018043, MELO3C021020, MELO3C019506, MELO3C015523, MELO3C022814, MELO3C010900, MELO3C015698, MELO3C002786, MELO3C013735, MELO3C016034, MELO3C018920, MELO3C021548, MELO3C020088, MELO3C026361, MELO3C018526, MELO3C003125, MELO3C007898, MELO3C019089, MELO3C026498, MELO3C005118, MELO3C012650,
MELO3C023809, MELO3C013969, MELO3C018498, MELO3C003782, MELO3C004892, MELO3C025221, MELO3C024496, MELO3C000351, MELO3C018212, MELO3C008841, MELO3C018755, MELO3C019481, MELO3C004855, MELO3C016485, MELO3C006077, MELO3C026207, MELO3C020370, MELO3C005587, MELO3C022013, MELO3C018106, MELO3C009299, MELO3C005064, MELO3C013549, MELO3C002506, MELO3C027139,
MELO3C008790, MELO3C023870, MELO3C000669, MELO3C015937, MELO3C021829, MELO3C020186, MELO3C005384, MELO3C001161, MELO3C022325, MELO3C015827, MELO3C013061, MELO3C012256, MELO3C023970, MELO3C013555, MELO3C004626, MELO3C020053, MELO3C005462, MELO3C020596, MELO3C008273, MELO3C000620, MELO3C003345, MELO3C016736, MELO3C014183, MELO3C006852, MELO3C003269,
MELO3C013704, MELO3C027267, MELO3C004556, MELO3C008861, MELO3C022905, MELO3C018947, MELO3C025250, MELO3C018090, MELO3C009995, MELO3C010889, MELO3C018340, MELO3C002135, MELO3C021566, MELO3C012829, MELO3C021181, MELO3C024961, MELO3C021437, MELO3C024118, MELO3C011059, MELO3C005470, MELO3C024815, MELO3C006358, MELO3C012355, MELO3C009407, MELO3C013483,
MELO3C008616, MELO3C003859, MELO3C003482, MELO3C000164, MELO3C021364, MELO3C004833, MELO3C017930, MELO3C006089, MELO3C026840, MELO3C006972, MELO3C023136, MELO3C000362, MELO3C002623, MELO3C010426, MELO3C009462, MELO3C025356, MELO3C010657, MELO3C008706, MELO3C000287, MELO3C014980, MELO3C025435, MELO3C007295, MELO3C010050, MELO3C011489, MELO3C016469,
MELO3C026107, MELO3C015527, MELO3C000171, MELO3C012171, MELO3C022961, MELO3C027314, MELO3C014361, MELO3C009412, MELO3C012800, MELO3C003559, MELO3C014614, MELO3C008275, MELO3C019976, MELO3C010650, MELO3C000692, MELO3C005270, MELO3C015266, MELO3C008684, MELO3C010767, MELO3C025612, MELO3C009256, MELO3C008763, MELO3C005302, MELO3C006007, MELO3C020118,
MELO3C003689, MELO3C010649, MELO3C020030, MELO3C009230, MELO3C021804, MELO3C021022, MELO3C004074, MELO3C007217, MELO3C006031, MELO3C015389, MELO3C018223, MELO3C000257, MELO3C008513, MELO3C003472, MELO3C009172, MELO3C024000, MELO3C001208, MELO3C010821, MELO3C010651, MELO3C025594, MELO3C020575, MELO3C017700, MELO3C023537, MELO3C021477, MELO3C016917,
MELO3C009569, MELO3C022619, MELO3C009690, MELO3C008291, MELO3C007558, MELO3C005300, MELO3C014946, MELO3C004167, MELO3C000811, MELO3C021196, MELO3C000505, MELO3C004051, MELO3C010074, MELO3C012591, MELO3C000624, MELO3C010890, MELO3C018174, MELO3C025816, MELO3C011384, MELO3C024014, MELO3C011606, MELO3C007637, MELO3C013115, MELO3C017169, MELO3C001139,
MELO3C024125, MELO3C013559, MELO3C009524, MELO3C009463, MELO3C026975, MELO3C010279, MELO3C020473, MELO3C025800, MELO3C013695, MELO3C027286, MELO3C026210, MELO3C014896, MELO3C014315, MELO3C006287, MELO3C008939, MELO3C010081, MELO3C013435, MELO3C018059, MELO3C011691, MELO3C022562, MELO3C004286, MELO3C007428, MELO3C014885, MELO3C010618, MELO3C026835,
MELO3C015160, MELO3C011058, MELO3C025198, MELO3C015878, MELO3C026141, MELO3C009798, MELO3C023391, MELO3C012558, MELO3C007383, MELO3C026647, MELO3C026351, MELO3C018345, MELO3C026863, MELO3C009817, MELO3C019825, MELO3C009382, MELO3C017773
